Type IVB secretion/DNA transfer system in Paenibacillus polymyxa SC2

Genome GCF_000164985.3 (Bacilli); 1 of 7 orthologous groups present.

- DotG, Type IVB secretion/DNA transfer system protein DotG/IcmE, contains pentapeptide repeats (COG1357): PPSC2_RS29310 (WP_013368749.1, 270 aa), PPSC2_RS29725 (WP_013368827.1, 430 aa), PPSC2_RS30000 (WP_013368885.1, 415 aa), PPSC2_RS32360 (WP_013369338.1, 212 aa), PPSC2_RS47075 (WP_013372462.1, 367 aa), PPSC2_RS52720 (WP_013373591.1, 202 aa)
Not found in this genome: DotC (COG6034), DotD (COG6035), DotE (COG6036), DotF (COG6037), DotH (COG6038), DotN (COG6039)
